Organism: Pantoea alhagi. Proteins placed by automatic annotation (unreviewed entries).

Member: glycine hydroxymethyltransferase (EC 2.1.2.1). Genes: glyA (B1H58_12400, A0A1W6B6Q6)
  (6R)-5,10-methylene-5,6,7,8-tetrahydrofolate + glycine + H2O = (6S)-5,6,7,8-tetrahydrofolate + L-serine [RHEA:15481]
Member: methylenetetrahydrofolate reductase (NADH) (EC 1.5.1.54); methylenetetrahydrofolate reductase [NAD(P)H] (EC 1.5.1.20). Genes: B1H58_08320 (A0A1W6B4P2)
  (6S)-5-methyl-5,6,7,8-tetrahydrofolate + NAD(+) = (6R)-5,10-methylene-5,6,7,8-tetrahydrofolate + NADH + H(+) [RHEA:19821]
Member: methenyltetrahydrofolate cyclohydrolase (EC 3.5.4.9); methylenetetrahydrofolate dehydrogenase (NADP(+)) (EC 1.5.1.5). Genes: folD (B1H58_01560, A0A1W6B153)
  (6R)-5,10-methenyltetrahydrofolate + H2O = (6R)-10-formyltetrahydrofolate + H(+) [RHEA:23700]
  (6R)-5,10-methylene-5,6,7,8-tetrahydrofolate + NADP(+) = (6R)-5,10-methenyltetrahydrofolate + NADPH [RHEA:22812]

Pathway: tetrahydrofolate interconversion (one-carbon metabolism) in Pantoea alhagi.
